Cell wall organisation > lignin > monolignol conjugation and polymerization > lignin peroxidase
Triticum dicoccoides, MapMan bin assignment (PLAZA 5.0)

Identifier: 21.6.2.3
Parent bin: Cell wall organisation > lignin > monolignol conjugation and polymerization

Genes assigned to this bin (1):
- TRIDC3BG028710
